One subsystem of EMBL GEMs Streptococcus suis BM407, a genome-scale metabolic model of Streptococcus suis BM407: 4 reactions and 1 gene.
The model file names no subsystems; reactions are grouped by the subsystem or pathway that their identifiers have in BiGG, VMH, KEGG or MetaCyc, so a group may be only a fragment of its pathway.

1. Dehydroshikimate dehydratase, EC 4.2.1.118
   3-Dehydroshikimate => H2O + 3,4-Dihydroxybenzoate  (cytosol)

2. Protocatechuate 3 4 dioxygenase, EC 1.13.11.3
   O2 + 3,4-Dihydroxybenzoate => 2 H+ + Cis,cis-Butadiene-1,2,4-tricarboxylate  (cytosol)

3. MUCCY kt, EC 5.5.1.2
   H+ + Cis,cis-Butadiene-1,2,4-tricarboxylate => 4-Carboxymuconolactone  (cytosol)

4. 3-oxoadipate enol-lactone hydrolase, EC 3.1.1.24
   H2O + 5-Oxo-4,5-dihydrofuran-2-acetate => H+ + 3-Oxoadipate  (cytosol)
   Genes: YP_003028061.1

Subsystem: Aromatic Compounds Degradation, B Ketoadipate pathway